Amino acid metabolism > degradation > branched-chain amino acid > leucine
Chara braunii, MapMan bin assignment (PLAZA 5.0)

Identifier: 4.2.7.5
Parent bin: Amino acid metabolism > degradation > branched-chain amino acid
Child terms with annotated genes: Amino acid metabolism > degradation > branched-chain amino acid > leucine > methylcrotonoyl-CoA carboxylase heterodimer (1); Amino acid metabolism > degradation > branched-chain amino acid > leucine > hydroxymethylglutaryl-CoA lyase (1)

Amino acid metabolism > degradation > branched-chain amino acid > leucine > methylcrotonoyl-CoA carboxylase heterodimer (1):
CBR_g54985

Amino acid metabolism > degradation > branched-chain amino acid > leucine > hydroxymethylglutaryl-CoA lyase (1):
CBR_g36228
